Chloroalkane and chloroalkene degradation - Chromobacterium phragmitis IIBBL 274-1
KEGG pathway chrb00625
Organism: Chromobacterium phragmitis IIBBL 274-1 (Prokaryotes > Bacteria > Betaproteobacteria > Chromobacterium)
Genes are placed on KEGG's reference pathway by orthology. The organism may not use every step.
Class: Metabolism > Xenobiotics biodegradation and metabolism

## Reactions
- Chloroacetic acid => Glycolate. Chloroacetic acid + H2O <=> Glycolate + Hydrochloric acid (R05287, EC 3.8.1.2). Catalysed by 2-haloacid dehalogenase: DK843_10585.
- trans-3-Chloro-2-propene-1-ol => trans-3-Chloroallyl aldehyde. trans-3-Chloro-2-propene-1-ol + NAD+ <=> trans-3-Chloroallyl aldehyde + NADH + H+ (R05233, EC 1.1.1.1). Catalysed by S-(hydroxymethyl)glutathione dehydrogenase / alcohol dehydrogenase: DK843_11180; acetaldehyde dehydrogenase / alcohol dehydrogenase: DK843_18685; alcohol dehydrogenase: DK843_03540.
- cis-3-Chloro-2-propene-1-ol => cis-3-Chloroallyl aldehyde. cis-3-Chloro-2-propene-1-ol + NAD+ <=> cis-3-Chloroallyl aldehyde + NADH + H+ (R05234, EC 1.1.1.1). Catalysed by S-(hydroxymethyl)glutathione dehydrogenase / alcohol dehydrogenase: DK843_11180; acetaldehyde dehydrogenase / alcohol dehydrogenase: DK843_18685; alcohol dehydrogenase: DK843_03540.
